Galactose metabolism in Pelodictyon phaeoclathratiforme BU-1

Class: Carbohydrate metabolism. Proteins placed by automatic annotation (unreviewed entries).

Member: UDP-glucose 4-epimerase (EC 5.1.3.2). Genes: Ppha_2290 (B4SE66)
  UDP-alpha-D-glucose = UDP-alpha-D-galactose [RHEA:22168]
